16S rRNA modification in Nitrosophilus alvini EPR55-1

Genome GCF_015100395.1 (Campylobacterota); 10 of 16 orthologous groups present.

- RsmA, 16S rRNA A1518 and A1519 N6-dimethyltransferase RsmA/KsgA/DIM1 (COG0030; EC 2.1.1.182): EPR_RS00195 (WP_200764119.1, 269 aa)
- RsmB, 16S rRNA C967 or C1407 C5-methylase, RsmB/RsmF family (COG0144; EC 2.1.1.176): EPR_RS03365 (WP_234697170.1, 310 aa)
- RsmD, 16S rRNA G966 N2-methylase RsmD (COG0742; EC 2.1.1.171): EPR_RS04645 (WP_200764107.1, 193 aa)
- RsmE, 16S rRNA U1498 N3-methylase RsmE (COG1385; EC 2.1.1.193): EPR_RS08230 (WP_200762745.1, 221 aa)
- RsmG, 16S rRNA G527 N7-methylase RsmG (COG0357; EC 2.1.1.170): EPR_RS07685 (WP_234697119.1, 190 aa)
- RmsH, 16S rRNA C1402 N4-methylase RsmH (COG0275; EC 2.1.1.199): EPR_RS05135 (WP_200762188.1, 305 aa)
- RsmI, 16S rRNA C1402 (ribose-2'-O) methylase RsmI (COG0313; EC 2.1.1.198): EPR_RS08180 (WP_200762735.1, 273 aa)
- RimM, 16S rRNA maturation factor RimM (COG0806): EPR_RS01645 (WP_234697146.1, 174 aa)
- RsuA, 16S rRNA U516 or 23S rRNA U2605 pseudouridylate synthase RsuA (COG1187; EC 5.4.99.19): EPR_RS00180 (WP_200762948.1, 260 aa)
- YbeY, 16S rRNA maturation RNase YbeY (COG0319): EPR_RS03570 (WP_200763906.1, 138 aa)
Not found in this genome: RsmC (COG2813), IMP4 (COG2136), Nop10 (COG2260), Tsr3 (COG2042), GAR1 (COG3277), RlmE (COG0293)
